# Protein modification > phosphorylation > protein tyrosine phosphatase (PTP) superfamily

Organism: Ananas comosus
Source: MapMan bin assignment (PLAZA 5.0)

Protein modification > phosphorylation > protein tyrosine phosphatase (PTP) superfamily > classical PTP phosphatase (1):
LOC109723138

Protein modification > phosphorylation > protein tyrosine phosphatase (PTP) superfamily > PTP phosphatase (LMW) (1):
Aco023491

Protein modification > phosphorylation > protein tyrosine phosphatase (PTP) superfamily > PTP phosphatase (SSU72) (1):
LOC109723565

Protein modification > phosphorylation > protein tyrosine phosphatase (PTP) superfamily > atypical PTP phosphatase (PFA-DSP) (5):
- LOC109724974 (probable tyrosine-protein phosphatase At1g05000)
- LOC109718945 (probable tyrosine-protein phosphatase At1g05000)
- LOC109722885 (probable tyrosine-protein phosphatase At1g05000)
- LOC109711056 (probable tyrosine-protein phosphatase At1g05000)
- LOC109711259 (probable tyrosine-protein phosphatase At1g05000)

Identifier: 18.4.24
Parent bin: Protein modification > phosphorylation
Child terms with annotated genes: Protein modification > phosphorylation > protein tyrosine phosphatase (PTP) superfamily > classical PTP phosphatase (1); Protein modification > phosphorylation > protein tyrosine phosphatase (PTP) superfamily > PTP phosphatase (LMW) (1); Protein modification > phosphorylation > protein tyrosine phosphatase (PTP) superfamily > PTP phosphatase (SSU72) (1); Protein modification > phosphorylation > protein tyrosine phosphatase (PTP) superfamily > atypical PTP phosphatase (PFA-DSP) (5)
